acetaldehyde biosynthesis I

Organism: Corchorus capsularis
Source: CcapsularisCyc enzyme list, placed on PMN pathways by enzyme name (computationally predicted pathway/genome database)

Identifier: PWY-6333
Synonyms: anoxic acetaldehyde biosynthesis; flooding related acetaldehyde biosynthesis
Pathway class: Acetaldehyde Biosynthesis
Linked pathways: pyruvate -> glycolysis I (from glucose 6-phosphate)
Evidence in the reference record: experimental
References: PMID 12857811

Summary (from the reference record of this pathway):
Acetaldehyde is one of the products that are released by plants into the atmosphere. This compound is reactive and of immense interest to atmospheric chemists, who are not able to account for large amounts of biogenic acetaldehyde [PMID 19538397]. This pathway describes the biosynthesis of acetaldehyde under flooding conditions. Under these conditions acetaldehyde is primarily emmited from the roots. One source of acetaldehyde is ethanol, which is produced under anoxic conditions. The ethanol is reduced to acetaldehyde by alcohol dehydrogenase enzymes. Another source for acetaldehyde is pyruvate. The roots use glycosis as the main source of ATP under flooding, resulting in pyruvate formation. The pyruvate is decarboxylated by the pyruvate decarboxylase (PDC) to form acetaldehyde. Pyruvic decarboxylase (PDC) is essential for the survival of plants under anaerobic conditions [PMID 8806407]. Sequence comparison of cis-regulating signals of acetaldehyde dehydrogenase (adh) from different species such as Nicotiana tabacum, Pisum sativum and Zea mays showed that a short stretch of the promoter region may be involved in the anaerobic regulation of plant adh genes [PMID 3309331].

Reaction steps:
1. ethanol + NAD+ <=> acetaldehyde + NADH + H+ (EC 1.1.1.1; ALCOHOL-DEHYDROG-RXN)
   enzyme: alcohol dehydrogenase, encoded by CCACVL1_22743, CCACVL1_05977, CCACVL1_02637, CCACVL1_02638, CCACVL1_25988, CCACVL1_10194, CCACVL1_30920, CCACVL1_14704, CCACVL1_13330, CCACVL1_27473, CCACVL1_09389, CCACVL1_07049, CCACVL1_25948, CCACVL1_25950, CCACVL1_25952, CCACVL1_30367, CCACVL1_25968, CCACVL1_02445, CCACVL1_23701

Genes (19): CCACVL1_22743, CCACVL1_05977, CCACVL1_02637, CCACVL1_02638, CCACVL1_25988, CCACVL1_10194, CCACVL1_30920, CCACVL1_14704, CCACVL1_13330, CCACVL1_27473, CCACVL1_09389, CCACVL1_07049, CCACVL1_25948, CCACVL1_25950, CCACVL1_25952, CCACVL1_30367, CCACVL1_25968, CCACVL1_02445, CCACVL1_23701
